Organism: Anthoceros agrestis
Source: MapMan bin assignment (PLAZA 5.0)

Genes assigned to this bin (1):
- AagrBONN_evm.TU.Sc2ySwM_344.3343

MapMan bin: Amino acid metabolism > degradation > aromatic amino acid > tyrosine > fumarylacetoacetate hydrolase (FAH)
Identifier: 4.2.8.4.4
Parent bin: Amino acid metabolism > degradation > aromatic amino acid > tyrosine
